Thiamine metabolism in Sutterella wadsworthensis ERR1204055
Subsystem of AGORA2 Sutterella wadsworthensis ERR1204055, a genome-scale metabolic model of Sutterella wadsworthensis ERR1204055, version 2.01. It holds 8 reactions and 6 genes.

1. 4-amino-5-hydroxymethyl-2-methylpyrimidine synthetase
   5-amino-1-(5-phospho-D-ribosyl)imidazole + H2O → 4-Amino-5-hydroxymethyl-2-methylpyrimidine + glycolaldehyde + 0.5 O2 + phosphate  (cytosol)
   Genes: ERR1204055.contigs.RAST.CDS.49

2. hydroxymethylpyrimidine kinase (ATP), EC 2.7.1.49
   4-Amino-5-hydroxymethyl-2-methylpyrimidine + ATP → 4-Amino-2-methyl-5-phosphomethylpyrimidine + ADP + H+  (cytosol)
   Genes: ERR1204055.contigs.RAST.CDS.2049

3. phosphomethylpyrimidine kinase, EC 2.7.4.7
   4-Amino-2-methyl-5-phosphomethylpyrimidine + ATP → 2-Methyl-4-amino-5-hydroxymethylpyrimidine diphosphate + ADP  (cytosol)
   Genes: ERR1204055.contigs.RAST.CDS.2049

4. thiamine-phosphate diphosphorylase, EC 2.5.1.3
   2-Methyl-4-amino-5-hydroxymethylpyrimidine diphosphate + 4-Methyl-5-(2-phosphoethyl)-thiazole + H+ → Diphosphate + Thiamin monophosphate  (cytosol)
   Genes: ERR1204055.contigs.RAST.CDS.1870

5. thiamine-phosphate kinase, EC 2.7.4.16
   ATP + Thiamin monophosphate → ADP + Thiamine diphosphate  (cytosol)
   Genes: ERR1204055.contigs.RAST.CDS.764

6. 4-amino-2-methyl-5-phosphomethylpyrimidine synthetase
   5-amino-1-(5-phospho-D-ribosyl)imidazole + H2O + NAD+ → 4-Amino-2-methyl-5-phosphomethylpyrimidine + 2 Formate + 3 H+ + NADH  (cytosol)

7. hydroxyethylthiazole kinase, EC 2.7.1.50
   4-Methyl-5-(2-hydroxyethyl)-thiazole + ATP → 4-Methyl-5-(2-phosphoethyl)-thiazole + ADP + H+  (cytosol)
   Genes: ERR1204055.contigs.RAST.CDS.1871

8. thiazole phosphate synthesis
   ATP + L-cysteine + 1-deoxy-D-xylulose 5-phosphate + L-tyrosine → 4-Hydroxy-benzyl alcohol + 4-Methyl-5-(2-phosphoethyl)-thiazole + L-alanine + AMP + CO2 + H2O + H+ + Diphosphate  (cytosol)
   Genes: unknown gene and ERR1204055.contigs.RAST.CDS.2133 and unknown genes

Genes: ERR1204055.contigs.RAST.CDS.49, ERR1204055.contigs.RAST.CDS.1871, ERR1204055.contigs.RAST.CDS.2049, ERR1204055.contigs.RAST.CDS.2133, ERR1204055.contigs.RAST.CDS.764, ERR1204055.contigs.RAST.CDS.1870